Proline degradation in Singulisphaera acidiphila DSM 18658

Genome GCF_000242455.2 (Planctomycetota); 2 of 2 orthologous groups present.

- AdhE, Succinate-semialdehyde dehydrogenase (COG1012; EC 1.2.1.16): SINAC_RS06965 (WP_015244977.1, 474 aa), SINAC_RS08665 (WP_015245309.1, 475 aa), SINAC_RS09405 (WP_026011916.1, 484 aa), SINAC_RS11395 (WP_015245789.1, 511 aa), SINAC_RS11585 (WP_015245824.1, 495 aa), SINAC_RS23275 (WP_015248029.1, 511 aa), SINAC_RS29400 (WP_015249197.1, 490 aa), SINAC_RS30605 (WP_015249427.1, 491 aa), SINAC_RS32635 (WP_015249813.1, 1023 aa)
  (1) succinate semialdehyde + NADP(+) + H2O = succinate + NADPH + 2 H(+). (2) succinate semialdehyde + NAD(+) + H2O = succinate + NADH + 2 H(+)
- PutA, Proline dehydrogenase (COG0506; EC 1.5.5.2): SINAC_RS32635 (WP_015249813.1, 1023 aa)
  L-proline + a quinone = (S)-1-pyrroline-5-carboxylate + a quinol + H(+)
